RNA biosynthesis > RNA polymerase II-dependent transcription > transcription termination > R-loop removal > type-1A topoisomerase (TOP3b)
Physcomitrium patens, MapMan bin assignment (PLAZA 5.0)

Identifier: 15.3.6.2.3
Parent bin: RNA biosynthesis > RNA polymerase II-dependent transcription > transcription termination > R-loop removal

Genes assigned to this bin (1):
- LOC112285300 (DNA topoisomerase 3-beta)
